Non-phosphorylated Entner-Doudoroff pathway in Klebsiella aerogenes KCTC 2190

Genome GCF_000215745.1 (Gammaproteobacteria); 10 of 11 orthologous groups present.

- Gdh, Glucose 1-dehydrogenase (COG1063; EC 1.1.1.47): EAE_RS06365 (WP_015369171.1, 341 aa), EAE_RS18710 (WP_015705297.1, 339 aa)
  (1) D-glucose + NADP(+) = D-glucono-1,5-lactone + NADPH + H(+). (2) D-glucose + NAD(+) = D-glucono-1,5-lactone + NADH + H(+)
- Gld, Glucose 1-dehydrogenase (COG2303; EC 1.1.5.9): EAE_RS13740 (WP_015704691.1, 554 aa), EAE_RS16400 (WP_015705007.1, 555 aa), EAE_RS17790 (WP_015705184.1, 594 aa)
  a quinone + D-glucose = D-glucono-1,5-lactone + a quinol
- Gnl, Gluconolactonase (COG3386; EC 3.1.1.17): EAE_RS01095 (WP_015703193.1, 290 aa)
  D-glucono-1,5-lactone + H2O = D-gluconate + H(+)
- GntK, Gluconate kinase (COG3265; EC 2.7.1.12): EAE_RS05500 (WP_015369339.1, 176 aa)
  D-gluconate + ATP = 6-phospho-D-gluconate + ADP + H(+)
- GntF, Gluconate kinase (COG1070; EC 2.7.1.12): EAE_RS04020 (WP_015703560.1, 532 aa), EAE_RS06190 (WP_015703779.1, 484 aa), EAE_RS07580 (WP_015703943.1, 488 aa), EAE_RS23855 (WP_015706072.1, 487 aa)
  D-gluconate + ATP = 6-phospho-D-gluconate + ADP + H(+)
- Gad, Gluconate dehydratase (COG4948; EC 4.2.1.39): EAE_RS02060 (WP_015703310.1, 446 aa), EAE_RS02065 (WP_015703311.1, 446 aa), EAE_RS05360 (WP_015703671.1, 431 aa), EAE_RS07065 (WP_015703894.1, 382 aa), EAE_RS18705 (WP_015705296.1, 404 aa), EAE_RS21090 (WP_015705659.1, 321 aa)
  D-gluconate = 2-dehydro-3-deoxy-D-gluconate + H2O
- CutA, Glyceraldehyde dehydrogenase large chain (COG1529; EC 1.2.99.8): EAE_RS17920 (WP_015705205.1, 1071 aa)
  D-glyceraldehyde + A + H2O = (R)-glycerate + AH2 + H(+)
- CutB, Glyceraldehyde dehydrogenase medium chain (COG1319; EC 1.2.99.8): EAE_RS17920 (WP_015705205.1, 1071 aa)
  D-glyceraldehyde + A + H2O = (R)-glycerate + AH2 + H(+)
- CutC, Glyceraldehyde dehydrogenase small chain (COG2080; EC 1.2.99.8): EAE_RS17925 (WP_015366918.1, 152 aa)
  D-glyceraldehyde + A + H2O = (R)-glycerate + AH2 + H(+)
- GarK, Glycerate 2-kinase (COG1929; EC 2.7.1.165): EAE_RS02055 (WP_015703309.1, 379 aa), EAE_RS04150 (WP_015703577.1, 381 aa)
  (R)-glycerate + ATP = (2R)-2-phosphoglycerate + ADP + H(+)
Not found in this genome: GckA (COG2379)
